Dimethylallyl diphosphate biosynthesis in Caviibacterium pharyngocola

Class: Isoprenoid biosynthesis. Proteins placed by automatic annotation (unreviewed entries).

Sub-pathway: dimethylallyl diphosphate from (2E)-4-hydroxy-3-methylbutenyl diphosphate
Step 1 of 1: 4-hydroxy-3-methylbut-2-enyl diphosphate reductase (EC 1.17.7.4). Genes: ispH (CVP04_02145, A0A2M8RYG8)
  isopentenyl diphosphate + 2 oxidized [2Fe-2S]-[ferredoxin] + H2O = (2E)-4-hydroxy-3-methylbut-2-enyl diphosphate + 2 reduced [2Fe-2S]-[ferredoxin] + 2 H(+) [RHEA:24488]
  dimethylallyl diphosphate + 2 oxidized [2Fe-2S]-[ferredoxin] + H2O = (2E)-4-hydroxy-3-methylbut-2-enyl diphosphate + 2 reduced [2Fe-2S]-[ferredoxin] + 2 H(+) [RHEA:24825]
